Organism: Elaeis guineensis
Source: MapMan bin assignment (PLAZA 5.0)

Genes assigned to this bin (2):
- p5.00_sc00036_p0003
- p5.00_sc00149_p0011

MapMan bin: Cell cycle organisation > germline development > gamete fusion > gamete fusion factor (DMP8-9)
Identifier: 13.7.2.2
Parent bin: Cell cycle organisation > germline development > gamete fusion
